MapMan bin: Lipid metabolism > lipid trafficking > endoplasmic reticulum-plastid lipid transfer > phospholipid transverse translocation > ALA-ALIS flippase complex > regulatory component ALIS
Species: Marchantia polymorpha
Database: MapMan bin assignment (MapMan store resource 538)
Identifier: 5.7.3.1.1.2
Parent bin: Lipid metabolism > lipid trafficking > endoplasmic reticulum-plastid lipid transfer > phospholipid transverse translocation > ALA-ALIS flippase complex

Genes assigned to this bin (1):
- mapoly0009s0074
